Organism: Lotus japonicus
Source: MapMan bin assignment (MapMan store resource 543)

Polypeptide (7):
lotjagi1g1v0766200, lotjagi4g1v0370600, lotjagi2g1v0402200, lotjagi5g1v0224600, lotjagi4g1v0057600, lotjagi1g1v0770800, lotjagi6g1v0041000_lc

Receptor (15):
lotjagi2g1v0366800, lotjagi1g1v0458500, lotjagi1g1v0515000_lc, lotjagi3g1v0278300, lotjagi3g1v0544300, lotjagi3g1v0321800, lotjagi4g1v0099300, lotjagi6g1v0271100, lotjagi4g1v0251200, lotjagi2g1v0123500, lotjagi3g1v0078000, lotjagi2g1v0267700, lotjagi5g1v0211700, lotjagi3g1v0062000, lotjagi5g1v0296900

Receptor CrRLK1L chaperone (3):
lotjagi3g1v0332200, lotjagi3g1v0454200, lotjagi3g1v0454300

MapMan bin: Phytohormone action > signalling peptides > CRP (cysteine-rich-peptide) category > RALF/RALFL-peptide activity
Identifier: 11.10.2.4
Parent bin: Phytohormone action > signalling peptides > CRP (cysteine-rich-peptide) category
Child terms with annotated genes: Phytohormone action > signalling peptides > CRP (cysteine-rich-peptide) category > RALF/RALFL-peptide activity > RALF/RALFL-precursor polypeptide (7); Phytohormone action > signalling peptides > CRP (cysteine-rich-peptide) category > RALF/RALFL-peptide activity > RALF-peptide receptor (CrRLK1L) (15); Phytohormone action > signalling peptides > CRP (cysteine-rich-peptide) category > RALF/RALFL-peptide activity > receptor CrRLK1L chaperone (LLG) (3)
